Organism: Natrinema ejinorense. Proteins placed by automatic annotation (unreviewed entries).

Sub-pathway: AMP from IMP
Step 1 of 2: adenylosuccinate synthase (EC 6.3.4.4). Genes: purA (CP557_12970, A0A2A5QX46)
  IMP + L-aspartate + GTP = N(6)-(1,2-dicarboxyethyl)-AMP + GDP + phosphate + 2 H(+) [RHEA:15753]
Step 2 of 2: adenylosuccinate lyase (EC 4.3.2.2). Genes: CP557_15480 (A0A2A5QY63)
  N(6)-(1,2-dicarboxyethyl)-AMP = fumarate + AMP [RHEA:16853]
  (2S)-2-[5-amino-1-(5-phospho-beta-D-ribosyl)imidazole-4-carboxamido]succinate = 5-amino-1-(5-phospho-beta-D-ribosyl)imidazole-4-carboxamide + fumarate [RHEA:23920]

Pathway: AMP biosynthesis via de novo pathway (purine metabolism) in Natrinema ejinorense.
